Histidine metabolism in Albimonas donghaensis DSM 17890
Subsystem of EMBL GEMs Albimonas donghaensis DSM 17890, a genome-scale metabolic model of Albimonas donghaensis DSM 17890. It holds 12 reactions and 13 genes.
The model file names no subsystems; reactions are grouped by the subsystem or pathway that their identifiers have in BiGG, VMH, KEGG or MetaCyc, so a group may be only a fragment of its pathway.

1. Allantoate amidinohydrolase  reversible (ALLTAHr), EC 3.5.3.4
   Allantoate + H2O <=> (-)-Ureidoglycolate + Urea  (cytosol)
   Genes: alc

2. N-Formyl-L-glutamate amidohydrolase (NFORGLUAH), EC 3.5.1.68
   H2O + N-Formyl-L-glutamate => Formate + L-Glutamate + 2 H+  (cytosol)
   Genes: WP_092684341.1

3. Histidinol-phosphate transaminase (HSTPT), EC 2.6.1.9
   L-Glutamate + 3-(Imidazol-4-yl)-2-oxopropyl phosphate => 2-Oxoglutarate + L-Histidinol phosphate  (cytosol)
   Genes: WP_092681014.1

4. Histidinol-phosphatase (HISTP), EC 3.1.3.15
   H2O + L-Histidinol phosphate => L-Histidinol + Phosphate  (cytosol)
   Genes: hisB or hisN

5. Histidinol dehydrogenase (HISTD), EC 1.1.1.23
   H2O + L-Histidinol + 2 Nicotinamide adenine dinucleotide => 3 H+ + L-Histidine + 2 Nicotinamide adenine dinucleotide - reduced  (cytosol)
   Genes: hisD or hisD

6. Phosphoribosylpyrophosphate synthetase (PRPPS), EC 2.7.6.1
   ATP + Alpha-D-Ribose 5-phosphate <=> AMP + H+ + 5-Phospho-alpha-D-ribose 1-diphosphate  (cytosol)
   Genes: BLV24_RS10115

7. ATP phosphoribosyltransferase (ATPPRT), EC 2.4.2.17
   ATP + 5-Phospho-alpha-D-ribose 1-diphosphate => Diphosphate + 1-(5-Phosphoribosyl)-ATP  (cytosol)
   Genes: hisG

8. Phosphoribosyl-ATP pyrophosphatase (PRATPP), EC 3.6.1.31
   H2O + 1-(5-Phosphoribosyl)-ATP => H+ + Diphosphate + 1-(5-Phosphoribosyl)-AMP  (cytosol)
   Genes: BLV24_RS09515 or hisI

9. Phosphoribosyl-AMP cyclohydrolase (PRAMPC), EC 3.5.4.19
   H2O + 1-(5-Phosphoribosyl)-AMP => 1-(5-Phosphoribosyl)-5-[(5-phosphoribosylamino)methylideneamino]imidazole-4-carboxamide  (cytosol)
   Genes: BLV24_RS09515 or hisI

10. 1-(5-phosphoribosyl)-5-[(5-phosphoribosylamino)methylideneamino)imidazole-4-carboxamide isomerase (PRMICI), EC 5.3.1.16
   1-(5-Phosphoribosyl)-5-[(5-phosphoribosylamino)methylideneamino]imidazole-4-carboxamide <=> 5-[(5-phospho-1-deoxyribulos-1-ylamino)methylideneamino]-1-(5-phosphoribosyl)imidazole-4-carboxamide  (cytosol)
   Genes: hisA

11. Imidazole-glycerol-3-phosphate synthase (IG3PS), EC 4.1.3.-
   L-Glutamine + 5-[(5-phospho-1-deoxyribulos-1-ylamino)methylideneamino]-1-(5-phosphoribosyl)imidazole-4-carboxamide => 5-Amino-1-(5-Phospho-D-ribosyl)imidazole-4-carboxamide + D-erythro-1-(Imidazol-4-yl)glycerol 3-phosphate + L-Glutamate + H+  (cytosol)
   Genes: hisH or hisF or (hisH and hisF)

12. Imidazoleglycerol-phosphate dehydratase (IGPDH), EC 4.2.1.19
   D-erythro-1-(Imidazol-4-yl)glycerol 3-phosphate => H2O + 3-(Imidazol-4-yl)-2-oxopropyl phosphate  (cytosol)
   Genes: hisB

Genes: alc, hisG, hisD, hisB, hisN, WP_092681014.1, hisH, hisF, WP_092684341.1, BLV24_RS09515, hisI, hisA, BLV24_RS10115